Pentose phosphate pathway in Clostridia bacterium CIM:MAG 611 (metagenomic species pangenome msp_1460)
Subsystem of Gut microbiome atlas model msp_1460, a genome-scale metabolic model of Clostridia bacterium CIM:MAG 611 (metagenomic species pangenome msp_1460). It holds 12 reactions.
The model file names no subsystems; reactions are grouped by the subsystem or pathway that their identifiers have in BiGG, VMH, KEGG or MetaCyc, so a group may be only a fragment of its pathway.

1. ATP:D-ribose 5-phosphotransferase (rxn00772), EC 2.7.1.15
   ATP + D-Ribose → ADP + ribose-5-phosphate  (cytosol)

2. ATP:D-ribose-5-phosphate pyrophosphotransferase (rxn00770), EC 2.7.6.1
   ATP + ribose-5-phosphate → AMP + PRPP  (cytosol)

3. D-Ribose-5-phosphate ketol-isomerase (rxn00777), EC 5.3.1.6
   ribose-5-phosphate ⇌ D-Ribulose5-phosphate  (cytosol)

4. D-Ribulose-5-phosphate 3-epimerase (rxn01116), EC 5.1.3.1
   D-Ribulose5-phosphate ⇌ D-Xylulose5-phosphate  (cytosol)

5. D-Ribose 1,5-phosphomutase (rxn00778), EC 5.4.2.2, 5.4.2.7
   Ribose 1-phosphate ⇌ ribose-5-phosphate  (cytosol)

6. D-gluconate hydro-lyase (rxn01121), EC 4.2.1.39
   GLCN → H2O + 2-keto-3-deoxygluconate  (cytosol)

7. ATP:2-dehydro-3-deoxy-D-gluconate 6-phosphotransferase (rxn01123), EC 2.7.1.45
   ATP + 2-keto-3-deoxygluconate → ADP + 2-Keto-3-deoxy-6-phosphogluconate  (cytosol)

8. ATP:D-Gluconate 6-phosphotransferase (rxn01275), EC 2.7.1.12
   ATP + GLCN → ADP + 6-Phospho-D-gluconate  (cytosol)

9. 2-Deoxy-D-ribose 1-phosphate 1,5-phosphomutase (rxn01986), EC 5.4.2.7
   deoxyribose-1-phosphate ⇌ deoxyribose-5-phosphate  (cytosol)

10. 2-Deoxy-D-ribose-5-phosphate acetaldehyde-lyase (rxn00784), EC 4.1.2.4
   deoxyribose-5-phosphate ⇌ Acetaldehyde + Glyceraldehyde3-phosphate  (cytosol)

11. Sedoheptulose-7-phosphate:D-glyceraldehyde-3-phosphate (rxn01200), EC 2.2.1.1
   Glyceraldehyde3-phosphate + Sedoheptulose7-phosphate → ribose-5-phosphate + D-Xylulose5-phosphate  (cytosol)

12. Deoxyribokinase (rxn01987), EC 2.7.1.15
   ADP + deoxyribose-5-phosphate ⇌ ATP + Thyminose  (cytosol)